Protein biosynthesis > organelle machinery > mitochondrial ribosome > small ribosomal subunit proteome > component mtRPS17
Triticum aestivum, MapMan bin assignment (PLAZA 5.0)

Identifier: 17.7.1.2.15
Parent bin: Protein biosynthesis > organelle machinery > mitochondrial ribosome > small ribosomal subunit proteome

Genes assigned to this bin (6):
LOC123063712, LOC123072862, LOC123081020, LOC123102192, LOC123110359, LOC123119381
